S-adenosyl-L-methionine biosynthesis in Metamycoplasma phocicerebrale

Class: Amino-acid biosynthesis. Proteins placed by automatic annotation (unreviewed entries).

Sub-pathway: S-adenosyl-L-methionine from L-methionine
Step 1 of 1: methionine adenosyltransferase (EC 2.5.1.6). Genes: metK (DMC14_000365, A0A3Q9V9Y9)
  L-methionine + ATP + H2O = S-adenosyl-L-methionine + phosphate + diphosphate [RHEA:21080]
